Adenosylcobalamin biosynthesis in Gluconobacter oxydans 621H

Class: Cofactor biosynthesis. Proteins placed by automatic annotation (unreviewed entries).

Sub-pathway: adenosylcobalamin from cob(II)yrinate a,c-diamide
Step 2 of 7: corrinoid adenosyltransferase (EC 2.5.1.17). Genes: GOX0183 (Q5FUH3)
  2 cob(II)yrinate a,c diamide + reduced [electron-transfer flavoprotein] + 2 ATP = 2 adenosylcob(III)yrinate a,c-diamide + 2 triphosphate + oxidized [electron-transfer flavoprotein] + 3 H(+) [RHEA:11528]
  2 cob(II)alamin + reduced [electron-transfer flavoprotein] + 2 ATP = 2 adenosylcob(III)alamin + 2 triphosphate + oxidized [electron-transfer flavoprotein] + 3 H(+) [RHEA:28671]
